# Alanine, aspartate and glutamate metabolism - Chryseobacterium chendengshani
KEGG pathway cchn00250
Organism: Chryseobacterium chendengshani (Prokaryotes > Bacteria > Bacteroidota > Chryseobacterium)
Projected from a reference pathway through KEGG orthologs, so not all of it need apply to this organism.
Only part of this genome's gene assignments is listed here.
Class: Metabolism > Amino acid metabolism

[Reactions]
L-Aspartate => Fumarate. L-Aspartate <=> Fumarate + Ammonia (R00490, EC 4.3.1.1). Catalysed by aspartate ammonia-lyase: aspA (K0U91_02210).
